Type II secretion/Type IV pili in Acidovorax carolinensis NA2

Genome GCF_002157165.1 (Betaproteobacteria); 22 of 27 orthologous groups present.

- FimT, Type IV pilus assembly protein FimT or FimU (COG4970): CBP33_RS11405 (WP_086914103.1, 163 aa), CBP33_RS13445 (WP_236749152.1, 252 aa)
- GspD, Type II/type III secretion systems/type IV pilus secretin GspD/PulD/PilQ/YscC/InvG/EscC/HrcC,GspD/ SctC family (COG1450): CBP33_RS03090 (WP_086911339.1, 750 aa)
- GspE, Type II secretion system/type IV pilus assembly ATPase GspE/PulE/PilB (COG2804): CBP33_RS01135 (WP_086911028.1, 648 aa), CBP33_RS03085 (WP_086911338.1, 462 aa), CBP33_RS15040 (WP_086913248.1, 578 aa), CBP33_RS16350 (WP_086913465.1, 597 aa)
- GspF, Type II secretion system/type IV pilus membrane platform protein GspF/PulF/PilC (COG1459): CBP33_RS03410 (WP_086911388.1, 410 aa), CBP33_RS15045 (WP_086913249.1, 406 aa)
- GspL, Type II secretion system/type IV pilus alignment protein GspL/PulL/PilM (COG4972): CBP33_RS15385 (WP_086913306.1, 359 aa)
- GspM, Type II secretion system/type IV pilus alignment protein GspM/PulM/PilN (COG3166): CBP33_RS15380 (WP_086914189.1, 206 aa)
- GspN, Type II secretion system protein GspN/PulN (COG6001): CBP33_RS03095 (WP_086911340.1, 271 aa)
- GspO, Type II secretion system/type IV prepilin peptidase GspO/PulO/PilD (COG1989): CBP33_RS15050 (WP_086913250.1, 292 aa)
- GspO, Type II secretion system/type IV prepilin peptidase GspO/PulO/PilD (COG2165): CBP33_RS03120 (WP_236749219.1, 148 aa), CBP33_RS03125 (WP_086911343.1, 140 aa), CBP33_RS03130 (WP_086913920.1, 146 aa)
- ComE, Type II secretion system/DNA uptake membrane channel ComE/HofQ (COG4796): CBP33_RS15365 (WP_086913303.1, 711 aa)
- PulJ, Type II secretion system protein PulJ/XcpW (COG4795): CBP33_RS03115 (WP_086913918.1, 229 aa)
- PilO, Type II secretion system/type IV pilus alignment protein PilO (COG3167): CBP33_RS15375 (WP_086913305.1, 222 aa)
- FimV, Type IV pilus assembly protein FimV (COG3170): CBP33_RS13710 (WP_204246660.1, 864 aa)
- PilA, Type IV pilus major pilin PilA (COG4969): CBP33_RS18420 (WP_086913795.1, 188 aa)
- PilE, Type IV pilus minor pilin/pseudopilin PilE (COG4968): CBP33_RS11400 (WP_086912653.1, 135 aa), CBP33_RS13470 (WP_086912991.1, 142 aa), CBP33_RS18425 (WP_086913796.1, 191 aa)
- PilF, Type IV pilus assembly pilotin PilF, contains TPR repeats (COG3063): CBP33_RS12845 (WP_086912883.1, 277 aa), CBP33_RS17105 (WP_086913575.1, 925 aa)
- PilJ, PilJ domain of type IV pilus chemoreceptor PilJ (COG6004): CBP33_RS03745 (WP_086911443.1, 762 aa)
- PilT, Type IV pilus retraction ATPase PilT/PilU (COG2805): CBP33_RS01740 (WP_024813830.1, 347 aa)
- PilV, Type IV pilus minor pilin/pseudopilin PilV (COG4967): CBP33_RS11410 (WP_236749146.1, 187 aa), CBP33_RS13450 (WP_086912987.1, 216 aa)
- PilW, Type IV pilus minor pilin/pseudopilin PilW (COG4966): CBP33_RS11415 (WP_236748780.1, 346 aa), CBP33_RS13455 (WP_086912988.1, 299 aa)
- PilX, Type IV pilus assembly protein PilX (COG4726): CBP33_RS11420 (WP_086912656.1, 187 aa), CBP33_RS13460 (WP_257789754.1, 271 aa)
- PilY1, Type IV pilus tip-associated adhesin PilY1 (COG3419): CBP33_RS11425 (WP_086912657.1, 1000 aa), CBP33_RS13465 (WP_157896598.1, 1205 aa)
Not found in this genome: EpsS (COG6003), GspC (COG3031), GspS (COG6002), PilX2 (COG6006), PilY2 (COG6005)
